A KEGG organism pathway
Organism: Vibrio europaeus (Prokaryotes > Bacteria > other Gammaproteobacteria > Vibrio)
Projected from a reference pathway through KEGG orthologs, so not all of it need apply to this organism.

Reaction sequence 1
Step 1: GTP => 2,5-Diamino-6-(5-phospho-D-ribosylamino)pyrimidin-4(3H)-one. GTP + 4 H2O <=> Formate + 2,5-Diamino-6-(5-phospho-D-ribosylamino)pyrimidin-4(3H)-one + 2 Orthophosphate (R00425, EC 3.5.4.25). Catalysed by GTP cyclohydrolase II: IXK98_17505; 3,4-dihydroxy 2-butanone 4-phosphate synthase / GTP cyclohydrolase II: ribB (IXK98_05210), IXK98_20725.
Step 2: 2,5-Diamino-6-(5-phospho-D-ribosylamino)pyrimidin-4(3H)-one => 5-Amino-6-(5'-phosphoribosylamino)uracil. 2,5-Diamino-6-(5-phospho-D-ribosylamino)pyrimidin-4(3H)-one + H2O <=> 5-Amino-6-(5'-phosphoribosylamino)uracil + Ammonia (R03459, EC 3.5.4.26). Catalysed by diaminohydroxyphosphoribosylaminopyrimidine deaminase / 5-amino-6-(5-phosphoribosylamino)uracil reductase: ribD (IXK98_20735).
Step 3: 5-Amino-6-(5'-phosphoribosylamino)uracil => 5-Amino-6-(5'-phospho-D-ribitylamino)uracil. 5-Amino-6-(5'-phospho-D-ribitylamino)uracil + NADP+ <=> 5-Amino-6-(5'-phosphoribosylamino)uracil + NADPH + H+ (R03458, EC 1.1.1.193). Catalysed by diaminohydroxyphosphoribosylaminopyrimidine deaminase / 5-amino-6-(5-phosphoribosylamino)uracil reductase: ribD.
Step 4: 5-Amino-6-(5'-phospho-D-ribitylamino)uracil => 5-Amino-6-(1-D-ribitylamino)uracil. 5-Amino-6-(5'-phospho-D-ribitylamino)uracil + H2O <=> 5-Amino-6-(1-D-ribitylamino)uracil + Orthophosphate (R07280, EC 3.1.3.104). Catalysed by FMN hydrolase / 5-amino-6-(5-phospho-D-ribitylamino)uracil phosphatase: yigB (IXK98_23355).
Step 5: New starting compound: D-Ribulose 5-phosphate => L-3,4-Dihydroxybutan-2-one 4-phosphate. D-Ribulose 5-phosphate <=> L-3,4-Dihydroxybutan-2-one 4-phosphate + Formate (R07281, EC 4.1.99.12). Catalysed by 3,4-dihydroxy 2-butanone 4-phosphate synthase: IXK98_02470; 3,4-dihydroxy 2-butanone 4-phosphate synthase / GTP cyclohydrolase II: ribB, IXK98_20725.
Step 6: 5-Amino-6-(1-D-ribitylamino)uracil + L-3,4-Dihydroxybutan-2-one 4-phosphate => 6,7-Dimethyl-8-(D-ribityl)lumazine. 5-Amino-6-(1-D-ribitylamino)uracil + L-3,4-Dihydroxybutan-2-one 4-phosphate <=> 6,7-Dimethyl-8-(D-ribityl)lumazine + 2 H2O + Orthophosphate (R04457, EC 2.5.1.78). Catalysed by 6,7-dimethyl-8-ribityllumazine synthase: ribE (IXK98_20720).
Step 7: 6,7-Dimethyl-8-(D-ribityl)lumazine => Riboflavin. 2 6,7-Dimethyl-8-(D-ribityl)lumazine <=> Riboflavin + 5-Amino-6-(1-D-ribitylamino)uracil (R00066, EC 2.5.1.9). Catalysed by riboflavin synthase: IXK98_16600, IXK98_20730.
Step 8: Riboflavin => FMN. ATP + Riboflavin <=> ADP + FMN (R00549, EC 2.7.1.26). Catalysed by riboflavin kinase / FMN adenylyltransferase: ribF (IXK98_11295).
Step 9: FMN => FAD. ATP + FMN <=> Diphosphate + FAD (R00161, EC 2.7.7.2). Catalysed by riboflavin kinase / FMN adenylyltransferase: ribF.

Further reactions
  FMN => Riboflavin. FMN + H2O <=> Riboflavin + Orthophosphate (R00548, EC 3.1.3.102). Catalysed by FMN hydrolase / 5-amino-6-(5-phospho-D-ribitylamino)uracil phosphatase: yigB.
  Riboflavin => Reduced riboflavin. Reduced riboflavin + NADP+ <=> Riboflavin + NADPH + H+ (R05707, EC 1.5.1.41). Catalysed by NAD(P)H-flavin reductase: fre (IXK98_23475).
  FMN => Reduced FMN. Reduced FMN + NAD+ <=> FMN + NADH + H+ (R05705, EC 1.5.1.41). Catalysed by NAD(P)H-flavin reductase: fre.
  Dimethylallyl phosphate + Reduced FMN => Prenylated FMNH2. Dimethylallyl phosphate + Reduced FMN <=> Prenylated FMNH2 + Orthophosphate (R11225, EC 2.5.1.129). Catalysed by flavin prenyltransferase: IXK98_22280.
  Riboflavin => Reduced riboflavin. Reduced riboflavin + NAD+ <=> Riboflavin + NADH + H+ (R09750, EC 1.5.1.41). Catalysed by NAD(P)H-flavin reductase: fre.
  Dimethylallyl diphosphate => Dimethylallyl phosphate. Dimethylallyl diphosphate + H2O <=> Dimethylallyl phosphate + Orthophosphate (R12896, EC 3.6.1.-). Catalysed by ADP-ribose diphosphatase: IXK98_06680, nudF (IXK98_21245).

Name of this pathway: Riboflavin metabolism - Vibrio europaeus
KEGG pathway veu00740
Class: Metabolism > Metabolism of cofactors and vitamins

Modules complete in this genome
  Riboflavin biosynthesis, plants and bacteria, GTP => riboflavin/FMN/FAD (M00125)
